Organism: Aspergillus chevalieri. Proteins placed by automatic annotation (unreviewed entries).

Other members. Genes: AIM22 (ACHE_11155S, A0A7R7VH69)

Pathway: protein lipoylation via exogenous pathway (protein modification) in Aspergillus chevalieri.
